EMBL GEMs Plesiocystis pacifica SIR 1: Transport, Outer Membrane
Organism: Plesiocystis pacifica SIR 1
17 reactions and 5 genes.
The model file names no subsystems; reactions are grouped by the subsystem or pathway that their identifiers have in BiGG, VMH, KEGG or MetaCyc, so a group may be only a fragment of its pathway.

- 2-Dehydro-D-gluconate [extracellular space] ⇌ 2-Dehydro-D-gluconate [periplasm]. Ketogluconate transport via diffusion  extracellular to periplasm, no gene assigned.
- 3,4-Dihydroxybenzoate [extracellular space] ⇌ 3,4-Dihydroxybenzoate [periplasm]. 3,4DHBZt2, encoded by WP_006975248.1.
- 3-Methylbutanoic acid [extracellular space] ⇌ 3-Methylbutanoic acid [periplasm]. 3-methylbutanoic acid transport via diffusion (extracellular to periplasm), encoded by WP_006968978.1 or WP_045115286.1.
- 4-Hydroxybenzoate [extracellular space] ⇌ 4-Hydroxybenzoate [periplasm]. 4-Hydroxybenzoate transport (extracellular), encoded by WP_006968978.1 or WP_045115286.1.
- Adenosine [extracellular space] ⇌ Adenosine [periplasm]. Adenosine transport via diffusion (extracellular to periplasm), no gene assigned.
- Arsenate [extracellular space] ⇌ Arsenate [periplasm]. Arsenate transporter (extracellular to periplasm), encoded by WP_006968978.1 or WP_045115286.1.
- Butanol [extracellular space] ⇌ Butanol [periplasm]. Butanol transport via diffusion (extracellular to periplasm), encoded by WP_006968978.1 or WP_045115286.1.
- Choline sulfate [extracellular space] ⇌ Choline sulfate [periplasm]. CHOLS LPAREN ex RPAREN, encoded by WP_006976498.1.
- Coniferol [extracellular space] ⇌ Coniferol [periplasm]. Conyferyl alcohol transport via diffusion  extracellular to periplasm, no gene assigned.
- Fe-enterobactin [extracellular space] + H+ [periplasm] → H+ [cytosol] + Fe-enterobactin [periplasm]. Fe-enterobactin transport via ton system (extracellular), no gene assigned.
- Guanine [extracellular space] ⇌ Guanine [periplasm]. Guanine transport via diffusion (extracellular to periplasm), encoded by WP_006968978.1 or WP_045115286.1.
- 4-Hydroxyphenylacetate [extracellular space] ⇌ 4-Hydroxyphenylacetate [periplasm]. 4-hydroxyphenylacetate transport via diffusion (extracellular to periplasm), encoded by WP_006976647.1.
- Isobutyrate [extracellular space] ⇌ Isobutyrate [periplasm]. Isobutyrate transport via diffusion (extracellular to periplasm), encoded by WP_006968978.1 or WP_045115286.1.
- Nitrogen [extracellular space] ⇌ Nitrogen [periplasm]. Nitrogen exchange, diffusion (extra-organism to periplasm), encoded by WP_006968978.1 or WP_045115286.1.
- Oxalate [extracellular space] ⇌ Oxalate [periplasm]. Oxalate:Formate antiporter (extracellular to periplasm), encoded by WP_006968978.1 or WP_045115286.1.
- Uridine [extracellular space] ⇌ Uridine [periplasm]. Uridine transport via diffusion (extracellular to periplasm), no gene assigned.
- Vanillin [extracellular space] ⇌ Vanillin [periplasm]. Vanillin transport via diffusion  extracellular to periplasm, no gene assigned.